One subsystem of EMBL GEMs Belnapia rosea CGMCC 1 10758, a genome-scale metabolic model of Belnapia rosea CGMCC 1 10758: 11 reactions and 14 genes.
The model file names no subsystems; reactions are grouped by the subsystem or pathway that their identifiers have in BiGG, VMH, KEGG or MetaCyc, so a group may be only a fragment of its pathway.

reaction | equation | compartment | EC | gene rule | PMID
Allantoinase | Allantoin + H2O -> Allantoate + H+ | cytosol | 3.5.2.5 | WP_090560856.1 or WP_090561249.1 or WP_090568912.1 | -
L-glutamate ferredoxin oxidoreductase | 2-Oxoglutarate + L-Glutamine + 2 H+ + 2 Reduced ferredoxin -> 2 L-Glutamate + 2 Oxidized ferredoxin | cytosol | 1.4.7.1 | WP_090560421.1 | -
GLYCL 2 | CO2 + 5,10-Methylenetetrahydrofolate + NADH + Ammonium -> Glycine + NAD+ + 5,6,7,8-Tetrahydrofolate | cytosol | 2.1.2.10 | WP_090568668.1 | -
Carboxylic acid dissociation | CO2 + H2O <-> Carbonic acid | cytosol | - | WP_090563991.1 or WP_090566588.1 | -
Nitrate reductase (Ubiquinol-8) | Ubiquinol-8 [cytosol] + Nitrate [periplasm] -> Ubiquinone-8 [cytosol] + H2O [periplasm] + Nitrite [periplasm] | several | - | WP_090571235.1 and WP_090571237.1 and WP_090571239.1 | -
Nitrate reductase (Menaquinol-8) (periplasm) | Menaquinol 8 [cytosol] + Nitrate [periplasm] -> Menaquinone 8 [cytosol] + H2O [periplasm] + Nitrite [periplasm] | several | 1.7.99.4 | WP_090571235.1 and WP_090571237.1 and WP_090571239.1 | -
Nitric oxide dioxygenase | NADH + 2 Nitric oxide + 2 O2 -> H+ + NAD+ + 2 Nitrate | cytosol | 1.14.12.17 | WP_090569790.1 | -
Ferredoxin-nitrate reductase | 2 H+ + Nitrate + 2 Reduced ferredoxin -> H2O + Nitrite + 2 Oxidized ferredoxin | cytosol | 1.7.7.2 | WP_090563165.1 | -
Ferredoxin-Nitrite Reductase | 8 H+ + Nitrite + 6 Reduced ferredoxin -> 2 H2O + Ammonium + 6 Oxidized ferredoxin | cytosol | 1.7.7.1 | WP_090563169.1 | -
Nitric oxide dioxygenase | NADPH + 2 Nitric oxide + 2 O2 -> H+ + NADP+ + 2 Nitrate | cytosol | 1.14.12.17 | WP_090569790.1 | -
Ureidoglycolate hydrolase | 2 H+ + H2O + (-)-Ureidoglycolate -> CO2 + Glyoxylate + 2 Ammonium | cytosol | 3.5.3.19 | WP_090563746.1 | -

Genes: WP_090560856.1, WP_090561249.1, WP_090568912.1, WP_090560421.1, WP_090568668.1, WP_090563991.1, WP_090566588.1, WP_090563165.1, WP_090571235.1, WP_090571237.1, WP_090571239.1, WP_090569790.1, WP_090563169.1, WP_090563746.1

Subsystem: Nitrogen metabolism